# One carbon pool by folate - Legionella geestiana
KEGG pathway lgt00670
Organism: Legionella geestiana (Prokaryotes > Bacteria > other Gammaproteobacteria > Legionella)
The steps and any description are KEGG's general ones. This genome's genes are matched to them by orthology.
Class: Metabolism > Metabolism of cofactors and vitamins

C1-unit interconversion, prokaryotes (module M00140, partly present)
1) Tetrahydrofolate <=> 5,10-Methylenetetrahydrofolate. 5,10-Methylenetetrahydrofolate + Glycine + H2O <=> Tetrahydrofolate + L-Serine (R00945, EC 2.1.2.1). Catalysed by glycine hydroxymethyltransferase: E4T54_10715.
2) 5,10-Methylenetetrahydrofolate <=> 5,10-Methenyltetrahydrofolate. 5,10-Methylenetetrahydrofolate + NADP+ <=> 5,10-Methenyltetrahydrofolate + NADPH (R01220, EC 1.5.1.5). Catalysed by methylenetetrahydrofolate dehydrogenase (NADP+) / methenyltetrahydrofolate cyclohydrolase: folD (E4T54_01915).
3) 5,10-Methenyltetrahydrofolate <=> 10-Formyltetrahydrofolate. 5,10-Methenyltetrahydrofolate + H2O <=> 10-Formyltetrahydrofolate + H+ (R01655, EC 3.5.4.9). Catalysed by methylenetetrahydrofolate dehydrogenase (NADP+) / methenyltetrahydrofolate cyclohydrolase: folD.
4) 10-Formyltetrahydrofolate <=> Tetrahydrofolate. Reaction R00943. No gene is listed for this step.

Methionine degradation (module M00035, partly present)
1) L-Methionine => S-Adenosyl-L-methionine. Orthophosphate + Diphosphate + S-Adenosyl-L-methionine <=> ATP + L-Methionine + H2O (R00177, EC 2.5.1.6). Catalysed by S-adenosylmethionine synthetase: E4T54_08440.
2) S-Adenosyl-L-methionine => S-Adenosyl-L-homocysteine. S-Adenosyl-L-methionine + DNA cytosine <=> S-Adenosyl-L-homocysteine + 5-Methylcytosine in DNA (R04858, EC 2.1.1.37). Catalysed by DNA (cytosine-5)-methyltransferase 1: dcm (E4T54_10890).
3) S-Adenosyl-L-homocysteine => L-Homocysteine. S-Adenosyl-L-homocysteine + H2O <=> Adenosine + L-Homocysteine (R00192, EC 3.13.2.1). Catalysed by adenosylhomocysteinase: E4T54_08445.
4) L-Serine + L-Homocysteine => L-Cystathionine. Reaction R01290. No gene is listed for this step.

Further reactions
L-Cystathionine => L-Cysteine. L-Cystathionine + H2O <=> L-Cysteine + Ammonia + 2-Oxobutanoate (R01001, EC 4.4.1.1). Catalysed by cystathionine gamma-lyase: E4T54_11330.
Tetrahydrofolate <=> 5,10-Methylenetetrahydrofolate. [Protein]-S8-aminomethyldihydrolipoyllysine + Tetrahydrofolate <=> Dihydrolipoylprotein + 5,10-Methylenetetrahydrofolate + Ammonia (R04125, EC 2.1.2.10). Catalysed by glycine cleavage system T protein (aminomethyltransferase): gcvT (E4T54_06605).
5,10-Methylenetetrahydrofolate <=> Dihydrofolate. dUMP + 5,10-Methylenetetrahydrofolate <=> Dihydrofolate + dTMP (R02101, EC 2.1.1.45). Catalysed by thymidylate synthase: E4T54_06375.
Dihydrofolate <=> Tetrahydrofolate. Tetrahydrofolate + NAD+ <=> Dihydrofolate + NADH + H+ (R00936, EC 1.5.1.3). Catalysed by dihydrofolate reductase: E4T54_07390.
Dihydrofolate <=> Tetrahydrofolate. Tetrahydrofolate + NADP+ <=> Dihydrofolate + NADPH + H+ (R00939, EC 1.5.1.3). Catalysed by dihydrofolate reductase: E4T54_07390.
5,10-Methenyltetrahydrofolate => Folinic acid. Folinic acid <=> 5,10-Methenyltetrahydrofolate + H2O (R02300, EC 2.1.2.10). Catalysed by glycine cleavage system T protein (aminomethyltransferase): gcvT.
Folinic acid => 5,10-Methenyltetrahydrofolate. ATP + Folinic acid + H+ <=> ADP + Orthophosphate + 5,10-Methenyltetrahydrofolate (R02301, EC 6.3.3.2). Catalysed by 5-formyltetrahydrofolate cyclo-ligase: E4T54_07870.
Folate => Tetrahydrofolate. Tetrahydrofolate + 2 NAD+ <=> Folate + 2 NADH + 2 H+ (R00937, EC 1.5.1.3). Catalysed by dihydrofolate reductase: E4T54_07390.
Folate => Tetrahydrofolate. Tetrahydrofolate + 2 NADP+ <=> Folate + 2 NADPH + 2 H+ (R00940, EC 1.5.1.3). Catalysed by dihydrofolate reductase: E4T54_07390.
Folate <=> Dihydrofolate. Dihydrofolate + NAD+ <=> Folate + NADH + H+ (R02235, EC 1.5.1.3). Catalysed by dihydrofolate reductase: E4T54_07390.
Folate <=> Dihydrofolate. Dihydrofolate + NADP+ <=> Folate + NADPH + H+ (R02236, EC 1.5.1.3). Catalysed by dihydrofolate reductase: E4T54_07390.

Other genes on the map
E4T54_06595: aminomethyl-transferring glycine dehydrogenase subunit GcvPA [K00282; EC 1.4.4.2]
E4T54_06585: glycine dehydrogenase subunit 2 [K00283; EC 1.4.4.2]
lpdA (E4T54_00955): dihydrolipoyl dehydrogenase [K00382; EC 1.8.1.4]
gcvH (E4T54_06600): glycine cleavage system protein GcvH [K02437]

Modules complete in this genome
Glycine cleavage system (M00621)
